# beta-Lactam resistance - Erwinia tracheiphila
KEGG pathway etp01501
Organism: Erwinia tracheiphila (Prokaryotes > Bacteria > Enterobacteria > Erwinia)
Projected from a reference pathway through KEGG orthologs, so not all of it need apply to this organism.
Only part of this genome's gene assignments is listed here.
Class: Human Diseases > Drug resistance: antimicrobial

## Interactions and regulation (reference wiring, genes placed by orthology)
  ompC activates beta-Lactam antibiotics.
  beta-Lactam antibiotics inhibits mrcA, mrdA, LU633_18685 [ftsI]/LU633_20980 [ftsI] and LU633_06960 [acrB].
  beta-Lactam antibiotics indirectly activates ampG and oppB/oppC/oppF.
  oppB/oppC/oppF indirectly activates nagZ.
  ampG indirectly activates nagZ.

## Genes
  nagZ (LU633_10060): beta-N-acetylhexosaminidase [K01207; EC 3.2.1.52]
  LU633_18685: peptidoglycan synthase [K03587; EC 3.4.16.4]
  LU633_20980: peptidoglycan glycosyltransferase FtsI [K03587; EC 3.4.16.4]
  mrcA (LU633_02605): peptidoglycan glycosyltransferase/peptidoglycan DD-transpeptidase MrcA [K05366; EC 2.4.99.28, 3.4.16.4]
  mrdA (LU633_04660): penicillin-binding protein 2 [K05515; EC 3.4.16.4]
  mrdA (LU633_08700): peptidoglycan DD-transpeptidase MrdA [K05515; EC 3.4.16.4]
  ampG (LU633_22425): MFS transporter, PAT family, beta-lactamase induction signal transducer AmpG [K08218]
  ompC (LU633_17160): outer membrane pore protein C [K09475]
  ompC (LU633_15535): outer membrane pore protein F [K09476]
  oppF (LU633_12210): oligopeptide transport system ATP-binding protein [K10823]
  oppB (LU633_12195): oligopeptide transport system permease protein [K15581]
  oppC (LU633_12200): oligopeptide transport system permease protein [K15582]
  LU633_06960: efflux RND transporter permease subunit [K18138]
